# Mismatch repair - Scylla paramamosain (green mud crab)
KEGG pathway sprm03430
Organism: Scylla paramamosain (green mud crab) (Eukaryotes > Animals > other Arthropods > Crustaceans)
Genes are placed on KEGG's reference pathway by orthology. The organism may not use every step.
Only part of this genome's gene assignments is listed here.
Class: Genetic Information Processing > Replication and repair

[Genes]
- PolD1 (135105179): DNA polymerase delta subunit 1 [K02327; EC 2.7.7.7]
- PolD2 (135091709): DNA polymerase delta subunit 2 [K02328]
- PCNA (135105621): proliferating cell nuclear antigen [K04802]
- RpA-70 (135107499): replication factor A1 [K07466]
- Mlh1 (135091346): DNA mismatch repair protein MLH1 [K08734]
- spel1 (135113566): DNA mismatch repair protein MSH2 [K08735]
- 135109799: DNA mismatch repair protein MSH3 [K08736]
- Msh6 (135093367): DNA mismatch repair protein MSH6 [K08737]
- DNAlig1 (135091412): DNA ligase 1 [K10747; EC 6.5.1.1, 6.5.1.6, 6.5.1.7]
- Gnf1 (135104353): replication factor C subunit 1 [K10754]
